EMBL GEMs Thalassospira alkalitolerans JCM 18968: Glycolysis / Gluconeogenesis
Organism: Thalassospira alkalitolerans JCM 18968
21 reactions and 23 genes.
The model file names no subsystems; reactions are grouped by the subsystem or pathway that their identifiers have in BiGG, VMH, KEGG or MetaCyc, so a group may be only a fragment of its pathway.

- D-Glycerate 2-phosphate ⇌ H2O + Phosphoenolpyruvate in the cytosol. Enolase (EC 4.2.1.11), encoded by WP_085617406.1.
- ADP + H+ + Phosphoenolpyruvate → ATP + Pyruvate in the cytosol. Pyruvate kinase (EC 2.7.1.40), encoded by WP_085617913.1 or WP_085620636.1.
- L-Lactate + NAD+ ⇌ H+ + NADH + Pyruvate in the cytosol. L-lactate dehydrogenase (EC 1.1.1.27), encoded by WP_085621256.1.
- CoA + Pyruvate + 2 Oxidized ferredoxin → Acetyl-CoA + CO2 + H+ + 2 Reduced ferredoxin in the cytosol. Pyruvate-ferredoxin oxidoreductase (EC 1.2.7.1, 1.2.7.11), no gene assigned.
- ATP + H2O + Pyruvate → AMP + 2 H+ + Phosphoenolpyruvate + Phosphate in the cytosol. Phosphoenolpyruvate synthase (EC 2.7.9.2), encoded by WP_085618044.1.
- Beta D glucose 6 phosphate ⇌ D-Fructose 6-phosphate in the cytosol. Glucose 6 phosphate isomerase (EC 5.3.1.9), no gene assigned.
- ATP + D-Fructose 6-phosphate → ADP + D-Fructose 1,6-bisphosphate + H+ in the cytosol. Phosphofructokinase (EC 2.7.1.11), encoded by WP_085620439.1.
- D-Fructose 1,6-bisphosphate ⇌ Dihydroxyacetone phosphate + Glyceraldehyde 3-phosphate in the cytosol. Fructose-bisphosphate aldolase (EC 4.1.2.13), encoded by WP_085620996.1.
- Dihydroxyacetone phosphate ⇌ Glyceraldehyde 3-phosphate in the cytosol. Triose-phosphate isomerase (EC 5.3.1.1), encoded by WP_085617414.1 or WP_085619743.1.
- Glyceraldehyde 3-phosphate + NAD+ + Phosphate ⇌ 3-Phospho-D-glyceroyl phosphate + H+ + NADH in the cytosol. Glyceraldehyde-3-phosphate dehydrogenase (EC 1.2.1.59), encoded by WP_085618439.1.
- 3-Phospho-D-glyceroyl phosphate + H+ + NADPH → Glyceraldehyde 3-phosphate + NADP+ + Phosphate in the cytosol. Glyceraldehyde-3-phosphate dehydrogenase (NAD(P)+) (phosphorylating) (EC 1.2.1.59), encoded by WP_085618439.1.
- 3-Phospho-D-glycerate + ATP ⇌ 3-Phospho-D-glyceroyl phosphate + ADP in the cytosol. Phosphoglycerate kinase (EC 2.7.2.3), encoded by WP_085619743.1.
- D-Fructose 1,6-bisphosphate + H2O → D-Fructose 6-phosphate + Phosphate in the cytosol. Fructose-bisphosphatase (EC 3.1.3.11), encoded by WP_085617984.1 or WP_085618686.1.
- D-Glucose 6-phosphate ⇌ D-Fructose 6-phosphate in the cytosol. Glucose-6-phosphate isomerase (EC 5.3.1.9), encoded by WP_085617553.1.
- NAD+ + Dihydrolipolprotein → H+ + NADH + Lipoylprotein in the cytosol. Glycine-cleavage complex (EC 1.8.1.4), encoded by WP_085615633.1.
- ATP + D-Glucose → ADP + D-Glucose 6-phosphate + H+ in the cytosol. Hexokinase (D-glucose:ATP) (EC 2.7.1.2), encoded by WP_085619057.1 or WP_085619127.1 or WP_085620473.1 or WP_085620926.1.
- GTP + Oxaloacetate → CO2 + GDP + Phosphoenolpyruvate in the cytosol. PEPCK re (EC 4.1.1.32), encoded by WP_085615585.1.
- D-Glycerate 2-phosphate ⇌ 3-Phospho-D-glycerate in the cytosol. Phosphoglycerate mutase (EC 5.4.2.12), encoded by WP_085618234.1 or WP_085619881.1 or WP_085620460.1.
- Glycogen + Phosphate → D-Glucose 1-phosphate in the cytosol. Glycogen phosphorylase, no gene assigned.
- ATP + D-Glucose 1-phosphate + H+ → ADPglucose + Diphosphate in the cytosol. Glucose-1-phosphate adenylyltransferase (EC 2.7.7.27), encoded by WP_085620601.1.
- ADPglucose → ADP + Glycogen + H+ in the cytosol. Glycogen synthase (ADPGlc) (EC 2.4.1.21), no gene assigned.

Genes: WP_085617406.1, WP_085620996.1, WP_085617984.1, WP_085618686.1, WP_085618439.1, WP_085615633.1, WP_085620601.1, WP_085619057.1, WP_085619127.1, WP_085620473.1, WP_085620926.1, WP_085621256.1, WP_085615585.1, WP_085620439.1, WP_085617553.1, WP_085619743.1, WP_085618234.1, WP_085619881.1, WP_085620460.1, WP_085618044.1, WP_085617913.1, WP_085620636.1, WP_085617414.1